Organism: Methylobacterium terricola. Proteins placed by automatic annotation (unreviewed entries).

Member: pyrroloquinoline-quinone synthase (EC 1.3.3.11). Genes: pqqC (FF100_11500, A0A5C4LIN7)
  6-(2-amino-2-carboxyethyl)-7,8-dioxo-1,2,3,4,7,8-hexahydroquinoline-2,4-dicarboxylate + 3 O2 = pyrroloquinoline quinone + 2 H2O2 + 2 H2O + H(+) [RHEA:10692]
Member: PqqA peptide cyclase (EC 1.21.98.4). Genes: pqqE (FF100_11510, A0A5C4LH55)
  [PQQ precursor protein] + S-adenosyl-L-methionine = E-Y cross-linked-[PQQ precursor protein] + 5'-deoxyadenosine + L-methionine + H(+) [RHEA:56836]
Other members. Genes: pqqD (FF100_11505, A0A5C4LH42), pqqB (FF100_11495, A0A5C4LHH2), pqqA (FF100_11490, A0A5C4LIL6), pqqA (FF100_11485, A0A5C4LLR9)

Pathway: pyrroloquinoline quinone biosynthesis (cofactor biosynthesis) in Methylobacterium terricola.
